Purine nucleoside salvage in Micromonospora echinospora

Class: Purine metabolism. Proteins placed by automatic annotation (unreviewed entries).

Member: purine-nucleoside phosphorylase (EC 2.4.2.1). Genes: GA0070618_0925 (A0A1C4V3X7)
  a purine D-ribonucleoside + phosphate = a purine nucleobase + alpha-D-ribose 1-phosphate [RHEA:19805]
